Organism: Pisum sativum
Source: MapMan bin assignment (PLAZA 5.0)

Genes assigned to this bin (1):
- Psat2g023720

MapMan bin: Protein modification > phosphorylation > protein kinase (TLK)
Identifier: 18.4.20
Parent bin: Protein modification > phosphorylation
